Dimethylallyl diphosphate biosynthesis in Desulforamulus hydrothermalis Lam5 = DSM 18033

Class: Isoprenoid biosynthesis. Proteins placed by automatic annotation (unreviewed entries).

Sub-pathway: dimethylallyl diphosphate from (2E)-4-hydroxy-3-methylbutenyl diphosphate
Step 1 of 1: 4-hydroxy-3-methylbut-2-enyl diphosphate reductase (EC 1.17.7.4). Genes: ispH (DESHY_60191, K8E0D4)
  dimethylallyl diphosphate + 2 oxidized [2Fe-2S]-[ferredoxin] + H2O = (2E)-4-hydroxy-3-methylbut-2-enyl diphosphate + 2 reduced [2Fe-2S]-[ferredoxin] + 2 H(+) [RHEA:24825]
  isopentenyl diphosphate + 2 oxidized [2Fe-2S]-[ferredoxin] + H2O = (2E)-4-hydroxy-3-methylbut-2-enyl diphosphate + 2 reduced [2Fe-2S]-[ferredoxin] + 2 H(+) [RHEA:24488]
